# Protein translocation > chloroplast > outer envelope TOC translocation system

Organism: Selaginella moellendorffii
Source: MapMan bin assignment (PLAZA 5.0)

Protein translocation > chloroplast > outer envelope TOC translocation system > translocation channel (Toc75-III) (2):
- SMO340G0290
- SMO184G0008

Protein translocation > chloroplast > outer envelope TOC translocation system > receptor GTPase (Toc90/120/132/159) (2):
- SMO117G0224
- SMO117G0210

Protein translocation > chloroplast > outer envelope TOC translocation system > receptor GTPase (Toc33/Toc34) (1):
SMO197G0055

Protein translocation > chloroplast > outer envelope TOC translocation system > regulatory kinase (KOG1) (1):
SMO143G0194

Identifier: 23.1.2
Parent bin: Protein translocation > chloroplast
Child terms with annotated genes: Protein translocation > chloroplast > outer envelope TOC translocation system > translocation channel (Toc75-III) (2); Protein translocation > chloroplast > outer envelope TOC translocation system > receptor GTPase (Toc90/120/132/159) (2); Protein translocation > chloroplast > outer envelope TOC translocation system > receptor GTPase (Toc33/Toc34) (1); Protein translocation > chloroplast > outer envelope TOC translocation system > regulatory kinase (KOG1) (1)
